Pentose phosphate pathway in Amycolatopsis balhimycina DSM 5908

Class: Carbohydrate degradation. Proteins placed by automatic annotation (unreviewed entries).

Sub-pathway: D-glyceraldehyde 3-phosphate and beta-D-fructose 6-phosphate from D-ribose 5-phosphate and D-xylulose 5-phosphate (non-oxidative stage)
Step 2 of 3: transaldolase (EC 2.2.1.2). Genes: tal (DMA12_30075, A0A428W885)
  D-sedoheptulose 7-phosphate + D-glyceraldehyde 3-phosphate = D-erythrose 4-phosphate + beta-D-fructose 6-phosphate [RHEA:17053]

Sub-pathway: D-ribulose 5-phosphate from D-glucose 6-phosphate (oxidative stage)
Step 1 of 3: glucose-6-phosphate dehydrogenase (NADP(+)) (EC 1.1.1.49); glucose-6-phosphate dehydrogenase [NAD(P)(+)] (EC 1.1.1.363). Genes: zwf (DMA12_30065, A0A428W8A3)
  D-glucose 6-phosphate + NADP(+) = 6-phospho-D-glucono-1,5-lactone + NADPH + H(+) [RHEA:15841]
Step 2 of 3: 6-phosphogluconolactonase (EC 3.1.1.31). Genes: pgl (DMA12_30055, A0A428W8A7)
  6-phospho-D-glucono-1,5-lactone + H2O = 6-phospho-D-gluconate + H(+) [RHEA:12556]
Step 3 of 3: phosphogluconate dehydrogenase (NADP(+)-dependent, decarboxylating) (EC 1.1.1.44). Genes: DMA12_30635 (A0A428W7W7)
  6-phospho-D-gluconate + NADP(+) = D-ribulose 5-phosphate + CO2 + NADPH [RHEA:10116]
